Sulfate assimilation in Limosa lapponica baueri

Class: Sulfur metabolism. Proteins placed by automatic annotation (unreviewed entries).

Other members. Genes: llap_6986 (A0A2I0U9E7)
